Glycogen biosynthesis in Cathartes aura

Class: Glycan biosynthesis. Proteins placed by automatic annotation (unreviewed entries).

Member: glycogen(starch) synthase (EC 2.4.1.11). Genes: N323_03969 (A0A091LBD6)
  [(1->4)-alpha-D-glucosyl](n) + UDP-alpha-D-glucose = [(1->4)-alpha-D-glucosyl](n+1) + UDP + H(+) [RHEA:18549]
Member: UTP--glucose-1-phosphate uridylyltransferase (EC 2.7.7.9). Genes: N323_10414 (A0A091M4K4)
  alpha-D-glucose 1-phosphate + UTP + H(+) = UDP-alpha-D-glucose + diphosphate [RHEA:19889]
